Leptospira borgpetersenii Veldrat
=================================

Carbohydrate-active enzymes of this genome, by CAZy family (locus or protein name [GenBank protein]).
Taxonomy ID: 174
Lineage: cellular organisms; Bacteria; Pseudomonadati; Spirochaetota; Leptospiria; Leptospirales; Leptospiraceae; Leptospira
Glycoside Hydrolases (GH) in 13 proteins; GlycosylTransferases (GT) in 50 proteins; Carbohydrate Esterases (CE) in 1 proteins; Carbohydrate-Binding Modules (CBM) in 6 proteins

GH3
  LBJAV_07355 [XMY45601.1]
GH5
  LBJAV_16295 [XMY47311.1]
GH13
  LBJAV_12045 [XMY46504.1]
GH18
  LBJAV_05870 [XMY45312.1]
  LBJAV_09365 [XMY45981.1]
GH23
  LBJAV_16450 [XMY47342.1]
  LBJAV_05530 [XMY45251.1]
  LBJAV_12395 [XMY46573.1]
GH36
  LBJAV_13130 [XMY46713.1]
GH42
  LBJAV_00135 (BgaA) [XMY44222.1]
GH171
  LBJAV_08335 [XMY45787.1]
  LBJAV_05850 [XMY45308.1]
GHnc
  LBJAV_14680 [XMY47015.1]
GT2
  LBJAV_06605 [XMY45455.1]
  LBJAV_10730 [XMY46251.1]
  LBJAV_13455 [XMY46775.1]
  LBJAV_11825 [XMY46464.1]
  LBJAV_08205 [XMY45763.1]
  LBJAV_08090 [XMY45740.1]
  LBJAV_13410 [XMY46766.1]
  LBJAV_04910 [XMY45130.1]
  LBJAV_10825 [XMY46269.1]
  LBJAV_10680 [XMY46241.1]
  LBJAV_10685 [XMY46242.1]
  LBJAV_04900 [XMY45128.1]
  LBJAV_13225 [XMY46731.1]
  LBJAV_10690 [XMY46243.1]
  LBJAV_01845 [XMY44553.1]
  LBJAV_10715 [XMY46248.1]
  LBJAV_08535 [XMY45822.1]
  LBJAV_10725 [XMY46250.1]
  LBJAV_11025 [XMY46309.1]
GT4
  LBJAV_14740 [XMY47026.1]
  LBJAV_10775 [XMY46260.1]
  LBJAV_00820 [XMY44351.1]
  LBJAV_09640 [XMY46036.1]
  LBJAV_08890 [XMY45891.1]
  LBJAV_15945 [XMY47243.1]
  LBJAV_04115 [XMY44983.1]
  LBJAV_10795 (MshA) [XMY46264.1]
  LBJAV_00830 [XMY44353.1]
  LBJAV_00825 [XMY44352.1]
  LBJAV_01695 [XMY44523.1]
GT9
  LBJAV_08900 [XMY45893.1]
  LBJAV_11765 [XMY46452.1]
GT19
  LBJAV_13110 [XMY46709.1]
GT26
  LBJAV_08185 [XMY45759.1]
GT28
  LBJAV_02370 [XMY44653.1]
GT30
  LBJAV_11985 [XMY46492.1]
GT51
  LBJAV_01210 [XMY44428.1]
  LBJAV_03580 [XMY44880.1]
  LBJAV_12295 [XMY46554.1]
  LBJAV_01445 [XMY44475.1]
  LBJAV_08965 [XMY45906.1]
  LBJAV_03870 [XMY44935.1]
GT89
  LBJAV_08150 [XMY45752.1]
  LBJAV_02350 [XMY44649.1]
GT119
  LBJAV_02375 [XMY44654.1]
  LBJAV_11500 [XMY46402.1]
GT121
  LBJAV_08895 [XMY45892.1]
  LBJAV_08530 [XMY45821.1]
GTnc
  LBJAV_10745 [XMY46254.1]
  LBJAV_15950 [XMY47244.1]
CE11
  LBJAV_09610 [XMY46030.1]
CBM50
  LBJAV_01935 [XMY44569.1]
  LBJAV_14190 [XMY46917.1]
  LBJAV_05970 [XMY45330.1]
  LBJAV_09900 [XMY46087.1]
CBM50+CBM50
  LBJAV_01455 [XMY44477.1]
CBMnc
  LBJAV_10245 [XMY46156.1]